One subsystem of EMBL GEMs Clostridium tetanomorphum DSM 665, a genome-scale metabolic model of Clostridium tetanomorphum DSM 665: 89 reactions and 12 genes.
The model file names no subsystems; reactions are grouped by the subsystem or pathway that their identifiers have in BiGG, VMH, KEGG or MetaCyc, so a group may be only a fragment of its pathway.

1. 2-acyl-glycerophospho-ethanolamine acyltransferase (n-C14:1)
   2-Acyl-sn-glycero-3-phosphoethanolamine (n-C14:1) + ATP + Tetradecenoate (n-C14:1) -> AMP + Phosphatidylethanolamine (ditetradec-7-enoyl, n-C14:1) + Diphosphate  (cytosol)

2. 2-acyl-glycerophospho-glycerol acyltransferase (n-C14:1)
   2-Acyl-sn-glycero-3-phosphoglycerol (n-C14:1) + ATP + Tetradecenoate (n-C14:1) -> AMP + Phosphatidylglycerol (ditetradec-7-enoyl, n-C14:1) + Diphosphate  (cytosol)

3. Aldose reductase (acetol)
   Acetol + H+ + Nicotinamide adenine dinucleotide - reduced -> (R)-Propane-1,2-diol + Nicotinamide adenine dinucleotide  (cytosol)
   Genes: WP_035148314.1

4. Diacylglycerol kinase (n-C12:0)
   1,2-Diacyl-sn-glycerol (didodecanoyl, n-C12:0) + ATP -> ADP + H+ + 1,2-didodecanoyl-sn-glycerol 3-phosphate  (cytosol)
   Genes: WP_035144410.1

5. CDP-diacylglycerol synthetase (n-C12:0), EC 2.7.7.41
   CTP + H+ + 1,2-didodecanoyl-sn-glycerol 3-phosphate -> CDP-1,2-didodecanoylglycerol + Diphosphate  (cytosol)
   Genes: WP_035148573.1 or WP_035148585.1

6. Phosphatidylglycerol synthase (n-C12:0), EC 2.7.8.5
   CDP-1,2-didodecanoylglycerol + Glycerol 3-phosphate -> CMP + H+ + Phosphatidylglycerophosphate (didodecanoyl, n-C12:0)  (cytosol)
   Genes: WP_035148598.1

7. Phosphatidylglycerol phosphate phosphatase (n-C14:0), EC 3.1.3.27
   H2O + Phosphatidylglycerophosphate (didodecanoyl, n-C12:0) -> Phosphatidylglycerol (didodecanoyl, n-C12:0) + Phosphate  (cytosol)

8. Phosphatidylserine syntase (n-C12:0), EC 2.7.8.8
   CDP-1,2-didodecanoylglycerol + L-Serine -> CMP + H+ + Phosphatidylserine (didodecanoyl, n-C12:0)  (cytosol)
   Genes: WP_035150924.1

9. Phosphatidylserine decarboxylase (n-C12:0), EC 4.1.1.65
   H+ + Phosphatidylserine (didodecanoyl, n-C12:0) -> CO2 + Phosphatidylethanolamine (didodecanoyl, n-C12:0)  (cytosol)
   Genes: WP_035147169.1

10. Diacylglycerol kinase (n-C14:0)
   1,2-Diacyl-sn-glycerol (ditetradecanoyl, n-C14:0) + ATP -> ADP + H+ + 1,2-ditetradecanoyl-sn-glycerol 3-phosphate  (cytosol)
   Genes: WP_035144410.1

11. CDP-diacylglycerol synthetase (n-C14:0), EC 2.7.7.41
   CTP + H+ + 1,2-ditetradecanoyl-sn-glycerol 3-phosphate -> CDP-1,2-ditetradecanoylglycerol + Diphosphate  (cytosol)
   Genes: WP_035148573.1 or WP_035148585.1

12. Phosphatidylglycerol synthase (n-C14:0)
   CDP-1,2-ditetradecanoylglycerol + Glycerol 3-phosphate -> CMP + H+ + Phosphatidylglycerophosphate (ditetradecanoyl, n-C14:0)  (cytosol)
   Genes: WP_035148598.1

13. Phosphatidylglycerol phosphate phosphatase (n-C14:0)
   H2O + Phosphatidylglycerophosphate (ditetradecanoyl, n-C14:0) -> Phosphatidylglycerol (ditetradecanoyl, n-C14:0) + Phosphate  (cytosol)

14. Phosphatidylserine syntase (n-C14:0)
   CDP-1,2-ditetradecanoylglycerol + L-Serine -> CMP + H+ + Phosphatidylserine (ditetradecanoyl, n-C14:0)  (cytosol)
   Genes: WP_035150924.1

15. Phosphatidylserine decarboxylase (n-C14:0)
   H+ + Phosphatidylserine (ditetradecanoyl, n-C14:0) -> CO2 + Phosphatidylethanolamine (ditetradecanoyl, n-C14:0)  (cytosol)
   Genes: WP_035147169.1

16. Diacylglycerol kinase (n-C16:0), EC 2.7.1.107
   1,2-Diacyl-sn-glycerol (dihexadecanoyl, n-C16:0) + ATP -> ADP + H+ + 1,2-dihexadecanoyl-sn-glycerol 3-phosphate  (cytosol)
   Genes: WP_035144410.1

17. CDP-diacylglycerol synthetase (n-C16:0), EC 2.7.7.41
   CTP + H+ + 1,2-dihexadecanoyl-sn-glycerol 3-phosphate -> CDP-1,2-dihexadecanoylglycerol + Diphosphate  (cytosol)
   Genes: WP_035148573.1 or WP_035148585.1

18. CDPPT160
   CDP-1,2-dihexadecanoylglycerol + Myo-Inositol -> CMP + H+ + Phosphatidyl 1D myo inositol  (cytosol)

19. Phosphatidylglycerol synthase (n-C16:0), EC 2.7.8.5
   CDP-1,2-dihexadecanoylglycerol + Glycerol 3-phosphate -> CMP + H+ + Phosphatidylglycerophosphate (dihexadecanoyl, n-C16:0)  (cytosol)
   Genes: WP_035148598.1

20. Phosphatidylglycerol phosphate phosphatase (n-C16:0), EC 3.1.3.27
   H2O + Phosphatidylglycerophosphate (dihexadecanoyl, n-C16:0) -> Phosphatidylglycerol (dihexadecanoyl, n-C16:0) + Phosphate  (cytosol)

21. Phosphatidylserine syntase (n-C16:0), EC 2.7.8.8
   CDP-1,2-dihexadecanoylglycerol + L-Serine -> CMP + H+ + Phosphatidylserine (dihexadecanoyl, n-C16:0)  (cytosol)
   Genes: WP_035150924.1

22. Phosphatidylserine decarboxylase (n-C16:0), EC 4.1.1.65
   H+ + Phosphatidylserine (dihexadecanoyl, n-C16:0) -> CO2 + Phosphatidylethanolamine (dihexadecanoyl, n-C16:0)  (cytosol)
   Genes: WP_035147169.1

23. Diacylglycerol kinase (n-C16:1)
   1,2-Diacyl-sn-glycerol (dihexadec-9-enoyl, n-C16:1) + ATP -> ADP + H+ + 1,2-dihexadec-9-enoyl-sn-glycerol 3-phosphate  (cytosol)
   Genes: WP_035144410.1

24. CDP-diacylglycerol synthetase (n-C16:1), EC 2.7.7.41
   CTP + H+ + 1,2-dihexadec-9-enoyl-sn-glycerol 3-phosphate -> CDP-1,2-dihexadec-9-enoylglycerol + Diphosphate  (cytosol)
   Genes: WP_035148573.1 or WP_035148585.1

25. Phosphatidylglycerol synthase (n-C16:1), EC 2.7.8.5
   CDP-1,2-dihexadec-9-enoylglycerol + Glycerol 3-phosphate -> CMP + H+ + Phosphatidylglycerophosphate (dihexadec-9-enoyl, n-C16:1)  (cytosol)
   Genes: WP_035148598.1

26. Phosphatidylglycerol phosphate phosphatase (n-C16:1), EC 3.1.3.27
   H2O + Phosphatidylglycerophosphate (dihexadec-9-enoyl, n-C16:1) -> Phosphatidylglycerol (dihexadec-9-enoyl, n-C16:1) + Phosphate  (cytosol)

27. Phosphatidylserine syntase (n-C16:1), EC 2.7.8.8
   CDP-1,2-dihexadec-9-enoylglycerol + L-Serine -> CMP + H+ + Phosphatidylserine (dihexadec-9-enoyl, n-C16:1)  (cytosol)
   Genes: WP_035150924.1

28. Phosphatidylserine decarboxylase (n-C16:1), EC 4.1.1.65
   H+ + Phosphatidylserine (dihexadec-9-enoyl, n-C16:1) -> CO2 + Phosphatidylethanolamine (dihexadec-9enoyl, n-C16:1)  (cytosol)
   Genes: WP_035147169.1

29. Diacylglycerol kinase (n-C18:0)
   1,2-Diacyl-sn-glycerol (dioctadecanoyl, n-C18:0) + ATP -> ADP + H+ + 1,2-dioctadecanoyl-sn-glycerol 3-phosphate  (cytosol)
   Genes: WP_035144410.1

30. CDP-diacylglycerol synthetase (n-C18:0), EC 2.7.7.41
   CTP + H+ + 1,2-dioctadecanoyl-sn-glycerol 3-phosphate -> CDP-1,2-dioctadecanoylglycerol + Diphosphate  (cytosol)
   Genes: WP_035148573.1 or WP_035148585.1

31. Phosphatidylglycerol synthase (n-C18:0), EC 2.7.8.5
   CDP-1,2-dioctadecanoylglycerol + Glycerol 3-phosphate -> CMP + H+ + Phosphatidylglycerophosphate (dioctadecanoyl, n-C18:0)  (cytosol)
   Genes: WP_035148598.1

32. Phosphatidylglycerol phosphate phosphatase (n-C18:0), EC 3.1.3.27
   H2O + Phosphatidylglycerophosphate (dioctadecanoyl, n-C18:0) -> Phosphatidylglycerol (dioctadecanoyl, n-C18:0) + Phosphate  (cytosol)

33. Phosphatidylserine syntase (n-C18:0), EC 2.7.8.8
   CDP-1,2-dioctadecanoylglycerol + L-Serine -> CMP + H+ + Phosphatidylserine (dioctadecanoyl, n-C18:0)  (cytosol)
   Genes: WP_035150924.1

34. Phosphatidylserine decarboxylase (n-C18:0), EC 4.1.1.65
   H+ + Phosphatidylserine (dioctadecanoyl, n-C18:0) -> CO2 + Phosphatidylethanolamine (dioctadecanoyl, n-C18:0)  (cytosol)
   Genes: WP_035147169.1

35. Diacylglycerol kinase (n-C18:1)
   1,2-Diacyl-sn-glycerol (dioctadec-11-enoyl, n-C18:1) + ATP -> ADP + H+ + 1,2-dioctadec-11-enoyl-sn-glycerol 3-phosphate  (cytosol)
   Genes: WP_035144410.1

36. CDP-diacylglycerol synthetase (n-C18:1), EC 2.7.7.41
   CTP + H+ + 1,2-dioctadec-11-enoyl-sn-glycerol 3-phosphate -> CDP-1,2-dioctadec-11-enoylglycerol + Diphosphate  (cytosol)
   Genes: WP_035148573.1 or WP_035148585.1

37. Phosphatidylserine syntase (n-C18:1), EC 2.7.8.8
   CDP-1,2-dioctadec-11-enoylglycerol + L-Serine -> CMP + H+ + Phosphatidylserine (dioctadec-11-enoyl, n-C18:1)  (cytosol)
   Genes: WP_035150924.1

38. Phosphatidylserine decarboxylase (n-C18:1), EC 4.1.1.65
   H+ + Phosphatidylserine (dioctadec-11-enoyl, n-C18:1) -> CO2 + Phosphatidylethanolamine (dioctadec-11-enoyl, n-C18:1)  (cytosol)
   Genes: WP_035147169.1

39. Lysophospholipase L2 (2-acylglycerophosphoethanolamine, n-C16:0), EC 3.1.1.5
   2-Acyl-sn-glycero-3-phosphoethanolamine (n-C16:0) + H2O -> Sn-Glycero-3-phosphoethanolamine + H+ + Hexadecanoate (n-C16:0)  (cytosol)
   Genes: WP_035144143.1

40. Glycerophosphodiester phosphodiesterase (Glycerophosphoethanolamine), EC 3.1.4.46
   Sn-Glycero-3-phosphoethanolamine + H2O -> Ethanolamine + Glycerol 3-phosphate + H+  (cytosol)

41. Glycerol-3-phosphate acyltransferase (C12:0), EC 2.3.1.15
   Dodecanoyl-ACP (n-C12:0ACP) + Glycerol 3-phosphate -> 1-dodecanoyl-sn-glycerol 3-phosphate + Acyl carrier protein  (cytosol)
   Genes: WP_035148537.1

42. 1-tetradecanoyl-sn-glycerol 3-phosphate O-acyltransferase (n-C12:0), EC 2.3.1.51
   1-dodecanoyl-sn-glycerol 3-phosphate + Dodecanoyl-ACP (n-C12:0ACP) -> Acyl carrier protein + 1,2-didodecanoyl-sn-glycerol 3-phosphate  (cytosol)
   Genes: WP_035150900.1 or WP_035151108.1

43. Glycerol-3-phosphate acyltransferase (C14:0), EC 2.3.1.15
   Glycerol 3-phosphate + Myristoyl-ACP (n-C14:0ACP) -> 1-tetradecanoyl-sn-glycerol 3-phosphate + Acyl carrier protein  (cytosol)
   Genes: WP_035148537.1

44. 1-tetradecanoyl-sn-glycerol 3-phosphate O-acyltransferase (n-C14:0), EC 2.3.1.51
   1-tetradecanoyl-sn-glycerol 3-phosphate + Myristoyl-ACP (n-C14:0ACP) -> Acyl carrier protein + 1,2-ditetradecanoyl-sn-glycerol 3-phosphate  (cytosol)
   Genes: WP_035150900.1 or WP_035151108.1

45. Glycerol-3-phosphate acyltransferase (C16:0), EC 2.3.1.15
   Glycerol 3-phosphate + Palmitoyl-ACP (n-C16:0ACP) -> 1-hexadecanoyl-sn-glycerol 3-phosphate + Acyl carrier protein  (cytosol)
   Genes: WP_035148537.1

46. 1-hexadecanoyl-sn-glycerol 3-phosphate O-acyltransferase (n-C16:0), EC 2.3.1.51
   1-hexadecanoyl-sn-glycerol 3-phosphate + Palmitoyl-ACP (n-C16:0ACP) -> Acyl carrier protein + 1,2-dihexadecanoyl-sn-glycerol 3-phosphate  (cytosol)
   Genes: WP_035150900.1 or WP_035151108.1

47. Glycerol-3-phosphate acyltransferase (C16:1), EC 2.3.1.15
   Glycerol 3-phosphate + Cis-hexadec-9-enoyl-[acyl-carrier protein] (n-C16:1) -> 1-hexadec-9-enoyl-sn-glycerol 3-phosphate + Acyl carrier protein  (cytosol)
   Genes: WP_035148537.1

48. 1-hexadec-7-enoyl-sn-glycerol 3-phosphate O-acyltransferase (n-C16:1), EC 2.3.1.51
   1-hexadec-9-enoyl-sn-glycerol 3-phosphate + Cis-hexadec-9-enoyl-[acyl-carrier protein] (n-C16:1) -> Acyl carrier protein + 1,2-dihexadec-9-enoyl-sn-glycerol 3-phosphate  (cytosol)
   Genes: WP_035150900.1 or WP_035151108.1

49. Glycerol-3-phosphate acyltransferase (C18:0), EC 2.3.1.15
   Glycerol 3-phosphate + Octadecanoyl-ACP (n-C18:0ACP) -> 1-octadecanoyl-sn-glycerol 3-phosphate + Acyl carrier protein  (cytosol)
   Genes: WP_035148537.1

50. 1-octadecanoyl-sn-glycerol 3-phosphate O-acyltransferase (n-C18:0), EC 2.3.1.51
   1-octadecanoyl-sn-glycerol 3-phosphate + Octadecanoyl-ACP (n-C18:0ACP) -> Acyl carrier protein + 1,2-dioctadecanoyl-sn-glycerol 3-phosphate  (cytosol)
   Genes: WP_035150900.1 or WP_035151108.1

51. Glycerol-3-phosphate acyltransferase (C18:1), EC 2.3.1.15
   Glycerol 3-phosphate + Cis-octadec-11-enoyl-[acyl-carrier protein] (n-C18:1) -> 1-octadec-11-enoyl-sn-glycerol 3-phosphate + Acyl carrier protein  (cytosol)
   Genes: WP_035148537.1

52. 1-octadec-7-enoyl-sn-glycerol 3-phosphate O-acyltransferase (n-C18:1), EC 2.3.1.51
   1-octadec-11-enoyl-sn-glycerol 3-phosphate + Cis-octadec-11-enoyl-[acyl-carrier protein] (n-C18:1) -> Acyl carrier protein + 1,2-dioctadec-11-enoyl-sn-glycerol 3-phosphate  (cytosol)
   Genes: WP_035150900.1 or WP_035151108.1

53. Glycerol-3-phosphate dehydrogenase (NAD), EC 1.1.1.94
   Glycerol 3-phosphate + Nicotinamide adenine dinucleotide <-> Dihydroxyacetone phosphate + H+ + Nicotinamide adenine dinucleotide - reduced  (cytosol)
   Genes: WP_035145174.1

54. Lysophospholipase L2 (2-acylglycerophosphoethanolamine, n-C16:1)
   2-Acyl-sn-glycero-3-phosphoethanolamine (n-C16:1) + H2O -> Sn-Glycero-3-phosphoethanolamine + H+ + Hexadecenoate (n-C16:1)  (cytosol)

55. Lysophospholipase L2 (2-acylglycerophosphoethanolamine, n-C18:0), EC 3.1.1.5
   2-Acyl-sn-glycero-3-phosphoethanolamine (n-C18:0) + H2O -> Sn-Glycero-3-phosphoethanolamine + H+ + Octadecanoate (n-C18:0)  (cytosol)
   Genes: WP_035144143.1

56. Phosphatidate phosphatase (periplasmic, n-C18:1)
   H2O + 1,2-dioctadec-11-enoyl-sn-glycerol 3-phosphate -> 1,2-Diacyl-sn-glycerol (dioctadec-11-enoyl, n-C18:1) + Phosphate  (periplasm)

57. Phosphatidylglycerol phosphate phosphatase (periplasm, n-C14:0), EC 3.1.3.27
   H2O + Phosphatidylglycerophosphate (didodecanoyl, n-C12:0) -> Phosphatidylglycerol (didodecanoyl, n-C12:0) + Phosphate  (periplasm)

58. Cardiolipin synthase (periplasmic, n-C12:0)
   2 Phosphatidylglycerol (didodecanoyl, n-C12:0) <-> Cardiolipin (tetradodecanoyl, n-C12:0) + Glycerol  (periplasm)

59. Cardiolipin hydrolase (periplasm, n-C12:0)
   Cardiolipin (tetradodecanoyl, n-C12:0) + H2O -> H+ + 1,2-didodecanoyl-sn-glycerol 3-phosphate + Phosphatidylglycerol (didodecanoyl, n-C12:0)  (periplasm)

60. Phosphatidate phosphatase (periplasmic, n-C12:0)
   H2O + 1,2-didodecanoyl-sn-glycerol 3-phosphate -> 1,2-Diacyl-sn-glycerol (didodecanoyl, n-C12:0) + Phosphate  (periplasm)

61. Cardiolipin synthase (periplasmic, n-C14:0)
   2 Phosphatidylglycerol (ditetradecanoyl, n-C14:0) <-> Cardiolipin (tetratetradecanoyl, n-C14:0) + Glycerol  (periplasm)

62. Cardiolipin hydrolase (periplasm, n-C14:0)
   Cardiolipin (tetratetradecanoyl, n-C14:0) + H2O -> H+ + 1,2-ditetradecanoyl-sn-glycerol 3-phosphate + Phosphatidylglycerol (ditetradecanoyl, n-C14:0)  (periplasm)

63. Phosphatidate phosphatase (periplasmic, n-C14:0)
   H2O + 1,2-ditetradecanoyl-sn-glycerol 3-phosphate -> 1,2-Diacyl-sn-glycerol (ditetradecanoyl, n-C14:0) + Phosphate  (periplasm)

64. Cardiolipin synthase (periplasmic, n-C16:0)
   2 Phosphatidylglycerol (dihexadecanoyl, n-C16:0) <-> Cardiolipin (tetrahexadecanoyl, n-C16:0) + Glycerol  (periplasm)

65. Cardiolipin hydrolase (periplasm, n-C16:0)
   Cardiolipin (tetrahexadecanoyl, n-C16:0) + H2O -> H+ + 1,2-dihexadecanoyl-sn-glycerol 3-phosphate + Phosphatidylglycerol (dihexadecanoyl, n-C16:0)  (periplasm)

66. Phosphatidate phosphatase (periplasmic, n-C16:0), EC 3.1.3.4
   H2O + 1,2-dihexadecanoyl-sn-glycerol 3-phosphate -> 1,2-Diacyl-sn-glycerol (dihexadecanoyl, n-C16:0) + Phosphate  (periplasm)

67. Cardiolipin synthase (periplasmic, n-C16:1)
   2 Phosphatidylglycerol (dihexadec-9-enoyl, n-C16:1) <-> Cardiolipin (tetrahexadec-9-enoyl, n-C16:1) + Glycerol  (periplasm)

68. Cardiolipin hydrolase (periplasm, n-C16:1)
   Cardiolipin (tetrahexadec-9-enoyl, n-C16:1) + H2O -> H+ + 1,2-dihexadec-9-enoyl-sn-glycerol 3-phosphate + Phosphatidylglycerol (dihexadec-9-enoyl, n-C16:1)  (periplasm)

69. Phosphatidate phosphatase (periplasmic, n-C16:1)
   H2O + 1,2-dihexadec-9-enoyl-sn-glycerol 3-phosphate -> 1,2-Diacyl-sn-glycerol (dihexadec-9-enoyl, n-C16:1) + Phosphate  (periplasm)

70. Cardiolipin synthase (periplasmic, n-C18:0)
   2 Phosphatidylglycerol (dioctadecanoyl, n-C18:0) <-> Cardiolipin (tetraoctadecanoyl, n-C18:0) + Glycerol  (periplasm)

71. Cardiolipin hydrolase (periplasm, n-C18:0)
   Cardiolipin (tetraoctadecanoyl, n-C18:0) + H2O -> H+ + 1,2-dioctadecanoyl-sn-glycerol 3-phosphate + Phosphatidylglycerol (dioctadecanoyl, n-C18:0)  (periplasm)

72. Phosphatidate phosphatase (periplasmic, n-C18:0)
   H2O + 1,2-dioctadecanoyl-sn-glycerol 3-phosphate -> 1,2-Diacyl-sn-glycerol (dioctadecanoyl, n-C18:0) + Phosphate  (periplasm)

73. Phosphatidylglycerol phosphate phosphatase (periplasm, n-C14:0)
   H2O + Phosphatidylglycerophosphate (ditetradecanoyl, n-C14:0) -> Phosphatidylglycerol (ditetradecanoyl, n-C14:0) + Phosphate  (periplasm)

74. Phosphatidylglycerol phosphate phosphatase (periplasm, n-C16:0), EC 3.1.3.27
   H2O + Phosphatidylglycerophosphate (dihexadecanoyl, n-C16:0) -> Phosphatidylglycerol (dihexadecanoyl, n-C16:0) + Phosphate  (periplasm)

75. Phosphatidylglycerol phosphate phosphatase (periplasm, n-C16:1), EC 3.1.3.27
   H2O + Phosphatidylglycerophosphate (dihexadec-9-enoyl, n-C16:1) -> Phosphatidylglycerol (dihexadec-9-enoyl, n-C16:1) + Phosphate  (periplasm)

76. Phosphatidylglycerol phosphate phosphatase (periplasm, n-C18:0), EC 3.1.3.27
   H2O + Phosphatidylglycerophosphate (dioctadecanoyl, n-C18:0) -> Phosphatidylglycerol (dioctadecanoyl, n-C18:0) + Phosphate  (periplasm)

77. Phospholipase A1 (phosphatidylethanolamine, n-C14:1) (periplasm)
   H2O + Phosphatidylethanolamine (ditetradec-7-enoyl, n-C14:1) -> 2-Acyl-sn-glycero-3-phosphoethanolamine (n-C14:1) + H+ + Tetradecenoate (n-C14:1)  (periplasm)

78. Phospholipase A1 (phosphatidylethanolamine, n-C16:0) (periplasm), EC 3.1.1.32
   H2O + Phosphatidylethanolamine (dihexadecanoyl, n-C16:0) -> 2-Acyl-sn-glycero-3-phosphoethanolamine (n-C16:0) + H+ + Hexadecanoate (n-C16:0)  (periplasm)

79. Phospholipase A1 (phosphatidylethanolamine, n-C16:1) (periplasm)
   H2O + Phosphatidylethanolamine (dihexadec-9enoyl, n-C16:1) -> 2-Acyl-sn-glycero-3-phosphoethanolamine (n-C16:1) + H+ + Hexadecenoate (n-C16:1)  (periplasm)

80. Phospholipase A1 (phosphatidylethanolamine, n-C18:0) (periplasm), EC 3.1.1.32
   H2O + Phosphatidylethanolamine (dioctadecanoyl, n-C18:0) -> 2-Acyl-sn-glycero-3-phosphoethanolamine (n-C18:0) + H+ + Octadecanoate (n-C18:0)  (periplasm)

81. Phospholipase A1 (phosphatidylglycerol, n-C14:1) (periplasm)
   H2O + Phosphatidylglycerol (ditetradec-7-enoyl, n-C14:1) -> 2-Acyl-sn-glycero-3-phosphoglycerol (n-C14:1) + H+ + Tetradecenoate (n-C14:1)  (periplasm)

82. Phospholipase A2 (phosphatidylethanolamine, n-C12:0) (periplasm)
   H2O + Phosphatidylethanolamine (didodecanoyl, n-C12:0) -> 1-Acyl-sn-glycero-3-phosphoethanolamine (n-C12:0) + Dodecanoate (n-C12:0) + H+  (periplasm)

83. Lysophospholipase L1 (2-acylglycerophosphoethanolamine, n-C12:0) (periplasm)
   1-Acyl-sn-glycero-3-phosphoethanolamine (n-C12:0) + H2O -> Dodecanoate (n-C12:0) + Sn-Glycero-3-phosphoethanolamine + H+  (periplasm)

84. Phospholipase A2 (phosphatidylethanolamine, n-C14:0) (periplasm)
   H2O + Phosphatidylethanolamine (ditetradecanoyl, n-C14:0) -> 1-Acyl-sn-glycero-3-phosphoethanolamine (n-C14:0) + H+ + Tetradecanoate (n-C14:0)  (periplasm)

85. Lysophospholipase L1 (2-acylglycerophosphoethanolamine, n-C14:0) (periplasm)
   1-Acyl-sn-glycero-3-phosphoethanolamine (n-C14:0) + H2O -> Sn-Glycero-3-phosphoethanolamine + H+ + Tetradecanoate (n-C14:0)  (periplasm)

86. Phospholipase A2 (phosphatidylethanolamine, n-C18:1) (periplasm)
   H2O + Phosphatidylethanolamine (dioctadec-11-enoyl, n-C18:1) -> 1-Acyl-sn-glycero-3-phosphoethanolamine (n-C18:1) + H+ + Octadecenoate (n-C18:1)  (periplasm)

87. Lysophospholipase L1 (2-acylglycerophosphoethanolamine, n-C18:1) (periplasm)
   1-Acyl-sn-glycero-3-phosphoethanolamine (n-C18:1) + H2O -> Sn-Glycero-3-phosphoethanolamine + H+ + Octadecenoate (n-C18:1)  (periplasm)

88. CDP-Diacylglycerol pyrophostatase (n-C14:1), EC 3.6.1.26
   CDP-1,2-ditetradec-7-enoylglycerol + H2O -> CMP + 2 H+ + 1,2-ditetradec-7-enoyl-sn-glycerol 3-phosphate  (cytosol)

89. CDP-diacylglycerol synthetase (n-C14:1), EC 2.7.7.41
   CTP + H+ + 1,2-ditetradec-7-enoyl-sn-glycerol 3-phosphate -> CDP-1,2-ditetradec-7-enoylglycerol + Diphosphate  (cytosol)
   Genes: WP_035148573.1

Subsystem: Glycerophospholipid metabolism